RNA processing > RNA modification > mRNA methylation > adenosine N6-methylation
Chenopodium quinoa, MapMan bin assignment (MapMan store resource 546)

Identifier: 16.2.5.1
Parent bin: RNA processing > RNA modification > mRNA methylation
Child terms with annotated genes: RNA processing > RNA modification > mRNA methylation > adenosine N6-methylation > adenosine N6-methyltransferase complex (10); RNA processing > RNA modification > mRNA methylation > adenosine N6-methylation > E3 ubiquitin ligase (HAKAI) (2)

RNA processing > RNA modification > mRNA methylation > adenosine N6-methylation > adenosine N6-methyltransferase complex (10):
- aur62007039-ra
- aur62008171-ra
- aur62019903-ra
- aur62021146-ra
- aur62027347-ra
- aur62028748-ra
- aur62029932-ra
- aur62031391-ra
- aur62040133-ra
- aur62044439-ra

RNA processing > RNA modification > mRNA methylation > adenosine N6-methylation > E3 ubiquitin ligase (HAKAI) (2):
aur62024704-ra, aur62011861-ra
